Arginine and proline metabolism in Cyanobacterium aponinum PCC 10605
Subsystem of EMBL GEMs Cyanobacterium aponinum PCC 10605, a genome-scale metabolic model of Cyanobacterium aponinum PCC 10605. It holds 29 reactions and 25 genes.
The model file names no subsystems; reactions are grouped by the subsystem or pathway that their identifiers have in BiGG, VMH, KEGG or MetaCyc, so a group may be only a fragment of its pathway.

1. Acetylornithine deacetylase, EC 3.5.1.16
   N2-Acetyl-L-ornithine + H2O => Acetate + Ornithine  (cytosol)

2. Ornithine carbamoyltransferase, EC 2.1.3.3
   Carbamoyl phosphate + Ornithine <=> L-Citrulline + H+ + Phosphate  (cytosol)
   Genes: WP_015218982.1

3. Argininosuccinate synthase, EC 6.3.4.5
   L-Aspartate + ATP + L-Citrulline => AMP + N(omega)-(L-Arginino)succinate + H+ + Diphosphate  (cytosol)
   Genes: WP_041922489.1

4. Argininosuccinate lyase, EC 4.3.2.1
   N(omega)-(L-Arginino)succinate <=> L-Arginine + Fumarate  (cytosol)
   Genes: WP_015218151.1

5. Arginine decarboxylase, EC 4.1.1.19
   L-Arginine + H+ => Agmatine + CO2  (cytosol)
   Genes: WP_015219594.1

6. Agmatinase, EC 3.5.3.11
   Agmatine + H2O => Putrescine + Urea  (cytosol)
   Genes: WP_015220056.1 or WP_015220985.1

7. Putrescine Transaminase, EC 2.6.1.82
   2-Oxoglutarate + Putrescine => 4-Aminobutanal + L-Glutamate  (cytosol)

8. Aminobutyraldehyde dehydrogenase, EC 1.2.1.3
   4-Aminobutanal + H2O + NAD+ => 4-Aminobutanoate + 2 H+ + NADH  (cytosol)
   Genes: WP_015220115.1

9. 4-aminobutyrate transaminase, EC 2.6.1.19
   4-Aminobutanoate + 2-Oxoglutarate => L-Glutamate + Succinic semialdehyde  (cytosol)
   Genes: WP_015218030.1 or WP_083887286.1

10. N-acetylglutamate synthase, EC 2.3.1.1
   Acetyl-CoA + L-Glutamate => N-Acetyl-L-glutamate + CoA + H+  (cytosol)
   Genes: WP_015219009.1

11. Acetylglutamate kinase, EC 2.7.2.8
   N-Acetyl-L-glutamate + ATP => N-Acetyl-L-glutamyl 5-phosphate + ADP  (cytosol)
   Genes: WP_015219875.1

12. N-acetyl-g-glutamyl-phosphate reductase, EC 1.2.1.38
   N-Acetyl-L-glutamate 5-semialdehyde + NADP+ + Phosphate <=> N-Acetyl-L-glutamyl 5-phosphate + H+ + NADPH  (cytosol)
   Genes: WP_015218337.1

13. Acetylornithine transaminase, EC 2.6.1.11
   N2-Acetyl-L-ornithine + 2-Oxoglutarate <=> N-Acetyl-L-glutamate 5-semialdehyde + L-Glutamate  (cytosol)
   Genes: WP_083887286.1

14. Glutamate 5-kinase, EC 2.7.2.11
   ATP + L-Glutamate => ADP + L-Glutamate 5-phosphate  (cytosol)
   Genes: WP_015220365.1

15. Glutamate-5-semialdehyde dehydrogenase, EC 1.2.1.41
   L-Glutamate 5-phosphate + H+ + NADPH => L-Glutamate 5-semialdehyde + NADP+ + Phosphate  (cytosol)
   Genes: WP_015218501.1 or WP_071880499.1

16. L-glutamate 5-semialdehyde dehydratase (spontaneous)
   L-Glutamate 5-semialdehyde => 1-Pyrroline-5-carboxylate + H+ + H2O  (cytosol)
   Genes: none (spontaneous)

17. 1-pyrroline-5-carboxylate dehydrogenase, EC 1.5.1.12
   1-Pyrroline-5-carboxylate + 2 H2O + NAD+ => L-Glutamate + H+ + NADH  (cytosol)
   Genes: WP_015220972.1

18. 2-keto-4-methylthiobutyrate transamination, EC 2.6.1.5, 2.6.1.57
   L-Glutamate + 2-keto-4-methylthiobutyrate => 2-Oxoglutarate + L-Methionine  (cytosol)
   Genes: WP_015220161.1

19. Pyrroline-5-carboxylate reductase, EC 1.5.1.2
   1-Pyrroline-5-carboxylate + 2 H+ + NADPH => NADP+ + L-Proline  (cytosol)
   Genes: WP_015219356.1

20. Proline dehydrogenase, EC 1.5.99.8
   FAD + L-Proline => 1-Pyrroline-5-carboxylate + FADH2 + H+  (cytosol)
   Genes: WP_015220972.1

21. Pyrroline-5-carboxylate reductase(nadh), EC 1.5.99.8
   1-Pyrroline-5-carboxylate + 2 H+ + NADH => NAD+ + L-Proline  (cytosol)
   Genes: WP_015219356.1

22. Succinate-semialdehyde dehydrogenase (NADP), EC 1.2.1.79
   H2O + NADP+ + Succinic semialdehyde => 2 H+ + NADPH + Succinate  (cytosol)
   Genes: WP_015220217.1

23. Spermidine synthase, EC 2.5.1.16
   S-Adenosylmethioninamine + Putrescine => 5-Methylthioadenosine + H+ + Spermidine  (cytosol)

24. 5  methylthioadenosine phosphorylase, EC 2.4.2.28
   5-Methylthioadenosine + Phosphate => Adenine + 5-Methylthio-5-deoxy-D-ribose 1-phosphate  (cytosol)
   Genes: WP_015218196.1

25. 5-methylthioribose-1-phosphate isomerase, EC 5.3.1.23
   5-Methylthio-5-deoxy-D-ribose 1-phosphate <=> 5-Methylthio-5-deoxy-D-ribulose 1-phosphate  (cytosol)
   Genes: WP_015220023.1

26. 5-Methylthio-5-deoxy-D-ribulose 1-phosphate dehydratase, EC 4.2.1.109
   5-Methylthio-5-deoxy-D-ribulose 1-phosphate => H2O + 2,3-diketo-5-methylthio-1-phosphopentane  (cytosol)
   Genes: WP_015221123.1

27. 2,3-diketo-5-methylthio-1-phosphopentane degradation reaction
   H2O + O2 + 2,3-diketo-5-methylthio-1-phosphopentane => Formate + 2 H+ + Phosphate + 2-keto-4-methylthiobutyrate  (cytosol)

28. Adenosylmethionine decarboxylase, EC 4.1.1.50
   S-Adenosyl-L-methionine + H+ => S-Adenosylmethioninamine + CO2  (cytosol)
   Genes: WP_041922424.1

29. Carbamoyl-phosphate synthase (glutamine-hydrolysing), EC 6.3.5.5
   2 ATP + L-Glutamine + H2O + Bicarbonate => 2 ADP + Carbamoyl phosphate + L-Glutamate + 2 H+ + Phosphate  (cytosol)
   Genes: WP_015217971.1 and WP_015218842.1

Genes: WP_015218030.1, WP_083887286.1, WP_015220115.1, WP_015219875.1, WP_015219009.1, WP_041922424.1, WP_015220056.1, WP_015220985.1, WP_015218337.1, WP_015219594.1, WP_015218151.1, WP_041922489.1, WP_015217971.1, WP_015218842.1, WP_015218501.1, WP_071880499.1, WP_015220365.1, WP_015221123.1, WP_015218196.1, WP_015220023.1, WP_015218982.1, WP_015220972.1, WP_015219356.1, WP_015220217.1, WP_015220161.1